Malonyl-CoA biosynthesis in Allomesorhizobium camelthorni

Class: Lipid metabolism. Proteins placed by automatic annotation (unreviewed entries).

Sub-pathway: malonyl-CoA from acetyl-CoA
Step 1 of 1: biotin carboxylase (EC 6.3.4.14). Genes: accC (G6N73_16000, A0A6G4WDJ7)
  N(6)-biotinyl-L-lysyl-[protein] + hydrogencarbonate + ATP = N(6)-carboxybiotinyl-L-lysyl-[protein] + ADP + phosphate + H(+) [RHEA:13501]
Step 1 of 1: acetyl-CoA carboxytransferase (EC 2.1.3.15). Genes: accD (G6N73_08545, A0A6G4W9E9), accA (G6N73_20690, A0A6G4WFM0)
  N(6)-carboxybiotinyl-L-lysyl-[protein] + acetyl-CoA = N(6)-biotinyl-L-lysyl-[protein] + malonyl-CoA [RHEA:54728]
